A KEGG organism pathway
Organism: Petromyzon marinus (sea lamprey) (Eukaryotes > Animals > other Vertebrates > Jawless fishes)
The steps and any description are KEGG's general ones. This genome's genes are matched to them by orthology.

Reactions
Ammonia => L-Glutamine. ATP + L-Glutamate + Ammonia <=> ADP + Orthophosphate + L-Glutamine (R00253, EC 6.3.1.2). Catalysed by glutamine synthetase: GLUL (116953240).
L-Glutamate <=> Ammonia. L-Glutamate + NAD+ + H2O <=> 2-Oxoglutarate + Ammonia + NADH + H+ (R00243, EC 1.4.1.3). Catalysed by glutamate dehydrogenase (NAD(P)+): 116940172, 116951068.
L-Glutamate <=> Ammonia. L-Glutamate + NADP+ + H2O <=> 2-Oxoglutarate + Ammonia + NADPH + H+ (R00248, EC 1.4.1.3). Catalysed by glutamate dehydrogenase (NAD(P)+): 116940172, 116951068.
CO2 => HCO3-. HCO3- + H+ <=> CO2 + H2O (R10092, EC 4.2.1.1). Catalysed by carbonic anhydrase: 116939297, CA14 (116941941), CA8 (116944123), 116945823, 116956127, 116957655; carbonic anhydrase 2: 116954150, 116954174; carbonic anhydrase 4: 116958386.

Name of this pathway: Nitrogen metabolism - Petromyzon marinus (sea lamprey)
KEGG pathway pmrn00910
Class: Metabolism > Energy metabolism

The biological process of the nitrogen cycle is a complex interplay among different microorganisms catalyzing different reactions, where nitrogen is found in various oxidation states ranging from +5 in nitrate to -3 in ammonia. The core nitrogen cycle involves four reduction pathways and two oxidation pathways. Nitrogen fixation is the process of reducing atmospheric molecular nitrogen to ammonia, a biologically useful reduced form incorporated into amino acids and other vital compounds. The ability of fixing atmospheric nitrogen by the nitrogenase enzyme complex is present in restricted prokaryotes (diazotrophs). The other reduction pathways are assimilatory nitrate reduction and dissimilatory nitrate reduction both for conversion to ammonia, and denitrification. Denitrification is a respiration in which nitrate or nitrite is reduced as a terminal electron acceptor under low oxygen or anoxic conditions, producing gaseous nitrogen compounds (N2, NO and N2O) to the atmosphere. The two oxidation pathways are nitrification and anaerobic ammonium oxidation (anammox). Nitrification is the oxidation of ammonia (NH3) with oxygen into nitrite followed by the oxidation of nitrite into nitrate. The first step is performed by ammonia-oxidizing microorganisms (e.g., Nitrosomonas and Nitrosococcus) and the second step by nitrite-oxidizing microorganisms (e.g., Nitrobacter). Anammox is a biochemical process of oxidizing ammonium (NH4+) into dinitrogen gas (N2) using nitrite as an electron acceptor. It occurs in the anammoxosome, a membrane bound compartment inside the cytoplasm, of anammox bacteria (e.g., Planctomycetes).
